# FoxO signaling pathway - Sceloporus undulatus (fence lizard)
KEGG pathway sund04068
Organism: Sceloporus undulatus (fence lizard) (Eukaryotes > Animals > Reptiles > Squamata)
Genes are placed on KEGG's reference pathway by orthology. The organism may not use every step.
Class: Environmental Information Processing > Signal transduction

The forkhead box O (FOXO) family of transcription factors regulates the expression of genes in cellular physiological events including apoptosis, cell-cycle control, glucose metabolism, oxidative stress resistance, and longevity. A central regulatory mechanism of FOXO proteins is phosphorylation by the serine-threonine kinase Akt/protein kinase B (Akt/PKB), downstream of phosphatidylinositol 3-kinase (PI3K), in response to insulin or several growth factors. Phosphorylation at three conserved residues results in the export of FOXO proteins from the nucleus to the cytoplasm, thereby decreasing expression of FOXO target genes. In contrast, the stress-activated c-Jun N-terminal kinase (JNK) and the energy sensing AMP-activated protein kinase (AMPK), upon oxidative and nutrient stress stimuli phosphorylate and activate FoxOs. Aside from PKB, JNK and AMPK, FOXOs are regulated by multiple players through several post-translational modifications, including phosphorylation, but also acetylation, methylation and ubiquitylation.

Interactions and regulation (reference wiring, genes placed by orthology)
- TGFB2 group (TGFB2, TGFB3, 121917546 [TGFB1], 121917598 [TGFB1], 121915414 [TGFB2]) activates TGFBR1/TGFBR2.
- TGFBR1/TGFBR2 activates SMAD3.
- ADP activates STK11.
- STK11 activates PRKAA1 group (PRKAA1, PRKAA2, PRKAB1, PRKAB2, PRKAG1, PRKAG3, PRKAG2) and FOXO1 group (FOXO1, FOXO3, FOXO4, 121915483 [FOXO6]) by phosphorylation.
- PRKAA1 group activates FOXO1 group by phosphorylation.
- AMP activates STK11.
- SMAD4 activates SMAD3.
- MAPK9/MAPK10 activates FOXO1 group by phosphorylation.
- STK4 activates FOXO1 group by phosphorylation.
- NLK/121932732 [NLK] inhibits FOXO1 group by phosphorylation.
- IGF1 activates IGF1R.
- IGF1R activates IRS1 group (IRS1, IRS2, IRS4, 121934423 [IRS1]).
- IRS1 group activates PIK3CB group (PIK3CB, PIK3CA, PIK3CD, PIK3R1, 121932579 [PIK3CA_B_D], 121928626 [PIK3R1_2_3]).
- PIK3CB group activates Phosphatidylinositol-3,4,5-trisphosphate.
- Phosphatidylinositol-3,4,5-trisphosphate activates PDPK1.
- PDPK1 activates CHUK/IKBKB, AKT2/AKT3/AKT1 and 121928903 [SGK1]/121928777 [SGK2]/121928088 [SGK3] by phosphorylation.
- 121928903 [SGK1]/121928777 [SGK2]/121928088 [SGK3] inhibits FOXO1 group by phosphorylation.
- AKT2/AKT3/AKT1 activates CHUK/IKBKB by phosphorylation.
- AKT2/AKT3/AKT1 inhibits FOXO1 group by phosphorylation.
- CHUK/IKBKB inhibits FOXO1 group by phosphorylation.
- CHUK/IKBKB inhibits PTEN.
- PTEN inhibits Phosphatidylinositol-3,4,5-trisphosphate by dephosphorylation.
- INS activates 121916648 [INSR].
- 121916648 [INSR] activates IRS1 group.
- SETD7 inhibits FOXO1 group by methylation.
- L-Glutamate activates GRM1.
- GRM1 binds HOMER1/HOMER2 and AGAP2.
- HOMER1/HOMER2 indirectly activates PIK3CB group.
- AGAP2 indirectly activates PIK3CB group.
- IL6 indirectly activates STAT3.
- STAT3 activates FOXO1 group.
- IL10 indirectly activates STAT3.
- 121930443 [CSNK1E] activates FOXO1 group by phosphorylation.
- MAPK14 group (MAPK14, MAPK13, MAPK11, MAPK12) activates FOXO1 group by phosphorylation.
- CDK2 inhibits FOXO1 group by phosphorylation.
- PRMT1 activates FOXO1 group by methylation.
- USP7 inhibits FOXO1 group.
- FOXO1 group induces expression of CCNB1/CCNB2, CCND1, CCNG2, 121923094 [CDKN2B]/121923217 [CDKN2B], CDKN2D, CDKN1A, 121918739 [CDKN1B], RBL2, PLK1 group (PLK1, PLK2, PLK3, PLK4), GADD45G/GADD45A/GADD45B, FASLG, BCL2L11, TNFSF10, BCL6, BNIP3, ATG12, GABARAPL2/GABARAP/121920610 [GABARAP], CAT, SOD2, ATM, PCK1/PCK2, G6PC2 group (G6PC2, G6PC3, 121933438 [G6PC], 121935131 [G6PC]), IL7R, S1PR1/S1PR4, RAG1/RAG2 and FBXO32/FBXO25.
- EGF activates EGFR.
- EGFR activates GRB2.
- GRB2 activates SOS1/SOS2.
- SOS1/SOS2 activates HRAS group (HRAS, KRAS, NRAS, 121935008 [KRAS]).
- HRAS group activates BRAF/RAF1/ARAF.
- BRAF/RAF1/ARAF activates MAP2K1/MAP2K2/121921221 [MAP2K2] by phosphorylation.
- MAP2K1/MAP2K2/121921221 [MAP2K2] activates MAPK1/MAPK3 by phosphorylation.
- MAPK1/MAPK3 inhibits FOXO1 group by phosphorylation.

Genes
- RBL2 (121914520): retinoblastoma-like protein 2 [K16332]
- PDPK1 (121914625): 3-phosphoinositide-dependent protein kinase 1 isoform X1 [K06276; EC 2.7.11.1]
- USP7 (121914736): ubiquitin carboxyl-terminal hydrolase 7 isoform X1 [K11838; EC 3.4.19.12]
- GABARAPL2 (121914764): gamma-aminobutyric acid receptor-associated protein-like 2 [K08341]
- CREBBP (121914766): E1A/CREB-binding protein [K04498; EC 2.3.1.48]
- AKT2 (121915323): RAC-beta serine/threonine-protein kinase isoform X1 [K04456; EC 2.7.11.1]
- 121915414: transforming growth factor beta-2 [K13376]
- 121915483: forkhead box protein O6 [K17847]
- 121915557: forkhead box protein G [K09385]
- TGFB2 (121916287): transforming growth factor beta-2 proprotein isoform X1 [K13376]
- PRKAB1 (121916459): 5'-AMP-activated protein kinase subunit beta-1 [K07199]
- MAPK1 (121916521): mitogen-activated protein kinase 1 [K04371; EC 2.7.11.24]
- 121916648: LOW QUALITY PROTEIN: insulin receptor-like [K04527; EC 2.7.10.1]
- NLK (121916817): serine/threonine-protein kinase NLK isoform X1 [K04468; EC 2.7.11.24]
- 121917546: transforming growth factor beta-1 [K13375]
- 121917598: transforming growth factor beta-1 [K13375]
- SOD2 (121918029): superoxide dismutase [Mn], mitochondrial [K04564; EC 1.15.1.1]
- 121918739: cyclin-dependent kinase inhibitor 1B [K06624]
- INS (121918950): insulin [K04526]
- FOXO3 (121919330): forkhead box protein O3 [K09408]
- TGFB3 (121919394): transforming growth factor beta-3 proprotein [K13377]
- IRS2 (121919404): insulin receptor substrate 2 isoform X1 [K07187]
- GRM1 (121919479): metabotropic glutamate receptor 1 isoform X1 [K04603]
- FOXG1 (121919672): forkhead box protein G1 [K09385]
- AKT3 (121919908): LOW QUALITY PROTEIN: RAC-gamma serine/threonine-protein kinase [K04456; EC 2.7.11.1]
- CDKN2D (121920591): cyclin-dependent kinase 4 inhibitor D [K06623]
- 121920610: GABA(A) receptor-associated protein [K08341]
- SOS1 (121920742): son of sevenless homolog 1 [K03099]
- AGAP2 (121920835): arf-GAP with GTPase, ANK repeat and PH domain-containing protein 2 isoform X1 [K17848]
- PRKAA1 (121921129): 5'-AMP-activated protein kinase catalytic subunit alpha-1 isoform X1 [K07198; EC 2.7.11.31]
- RAF1 (121921146): RAF proto-oncogene serine/threonine-protein kinase isoform X1 [K04366; EC 2.7.11.1]
- SMAD4 (121921188): mothers against decapentaplegic homolog 4 [K04501]
- 121921221: dual specificity mitogen-activated protein kinase kinase 2 [K04369; EC 2.7.12.2]
- CDK2 (121921419): cyclin-dependent kinase 2 [K02206; EC 2.7.11.22]
- GRB2 (121921457): growth factor receptor-bound protein 2 isoform X1 [K04364]
- CCNB1 (121921691): G2/mitotic-specific cyclin-B1 isoform X1 [K05868]
- G6PC2 (121921722): glucose-6-phosphatase 2 [K01084; EC 3.1.3.9]
- ATG12 (121922091): ubiquitin-like protein ATG12 [K08336]
- SKP2 (121922239): S-phase kinase-associated protein 2 [K03875]
- BCL2L11 (121922327): bcl-2-like protein 11 isoform X1 [K16341]
- HOMER1 (121922642): homer protein homolog 1 isoform X1 [K15010]
- PRKAG1 (121922773): 5'-AMP-activated protein kinase subunit gamma-1 isoform X1 [K07200]
- 121923094: cyclin-dependent kinase inhibitor 2B [K04685]
- PLK2 (121923157): serine/threonine-protein kinase PLK2 [K08861; EC 2.7.11.21]
- ARAF (121923177): serine/threonine-protein kinase A-Raf isoform X1 [K08845; EC 2.7.11.1]
- 121923217: cyclin-dependent kinase inhibitor 2B [K04685]
- PIK3R1 (121923252): phosphatidylinositol 3-kinase regulatory subunit alpha isoform X1 [K02649]
- CAT (121923489): catalase isoform X1 [K03781; EC 1.11.1.6]
- MAPK9 (121923830): mitogen-activated protein kinase 9 isoform X1 [K04440; EC 2.7.11.24]
- GADD45G (121924073): growth arrest and DNA damage-inducible protein GADD45 gamma isoform X1 [K04402]
- IL7R (121924097): interleukin-7 receptor subunit alpha [K05072]
- PTEN (121925166): phosphatidylinositol 3,4,5-trisphosphate 3-phosphatase and dual-specificity protein phosphatase PTEN [K01110; EC 3.1.3.16, 3.1.3.48, 3.1.3.67]
- BNIP3 (121925201): BCL2/adenovirus E1B 19 kDa protein-interacting protein 3 [K15464]
- BCL6 (121925244): B-cell lymphoma 6 protein isoform X1 [K15618]
- PIK3CB (121925257): phosphatidylinositol 4,5-bisphosphate 3-kinase catalytic subunit beta isoform isoform X1 [K00922; EC 2.7.1.153]
- CHUK (121925441): inhibitor of nuclear factor kappa-B kinase subunit alpha isoform X1 [K04467; EC 2.7.11.10]
- TNFSF10 (121925445): tumor necrosis factor ligand superfamily member 10 [K04721]
- PIK3CA (121925596): phosphatidylinositol 4,5-bisphosphate 3-kinase catalytic subunit alpha isoform [K00922; EC 2.7.1.153]
- IRS1 (121925778): insulin receptor substrate 1 [K16172]
- HRAS (121926328): GTPase HRas [K02833]
- SIRT1 (121926399): NAD-dependent protein deacetylase sirtuin-1 isoform X1 [K11411; EC 2.3.1.286]
- RAG1 (121926574): V(D)J recombination-activating protein 1 [K10628; EC 2.3.2.27]
- ATM (121926777): serine-protein kinase ATM isoform X1 [K04728; EC 2.7.11.1]
- SOS2 (121927270): LOW QUALITY PROTEIN: son of sevenless homolog 2 [K03099]
- IL10 (121927618): interleukin-10 [K05443]
- STK4 (121927860): serine/threonine-protein kinase 4 isoform X1 [K04411]
- FBXO32 (121927879): F-box only protein 32 [K10305]
- FASLG (121927998): tumor necrosis factor ligand superfamily member 6 [K04389]
- 121928088: serine/threonine-protein kinase Sgk3 isoform X1 [K13304; EC 2.7.11.1]
- MAPK14 (121928200): mitogen-activated protein kinase 14 isoform X1 [K04441; EC 2.7.11.24]
- PLK3 (121928314): serine/threonine-protein kinase PLK3 [K08862; EC 2.7.11.21]
- CDKN1A (121928569): cyclin-dependent kinase inhibitor 1 isoform X1 [K06625]
- 121928626: phosphoinositide-3-kinase regulatory subunit alpha/beta/delta [K02649]
- PRKAB2 (121928639): 5'-AMP-activated protein kinase subunit beta-2 isoform X1 [K07199]
- PRKAA2 (121928669): LOW QUALITY PROTEIN: 5'-AMP-activated protein kinase catalytic subunit alpha-2 [K07198; EC 2.7.11.31]
- 121928777: serine/threonine-protein kinase Sgk2-like isoform X1 [K13303; EC 2.7.11.1]
- 121928903: serine/threonine-protein kinase Sgk1 isoform X1 [K13302; EC 2.7.11.1]
- S1PR1 (121929330): sphingosine 1-phosphate receptor 1 [K04288]
- NRAS (121929449): GTPase NRas [K07828]
- GADD45A (121929554): growth arrest and DNA damage-inducible protein GADD45 alpha [K04402]
- PCK1 (121929649): phosphoenolpyruvate carboxykinase, cytosolic [GTP] isoform X1 [K01596; EC 4.1.1.32]
- FBXO25 (121929699): F-box only protein 25 isoform X1 [K10305]
- MAPK13 (121929971): mitogen-activated protein kinase 13 isoform X1 [K04441; EC 2.7.11.24]
- 121930443: casein kinase I [K08960; EC 2.7.11.1]
- EP300 (121930473): histone acetyltransferase p300 [K04498; EC 2.3.1.48]
- MAPK11 (121930696): mitogen-activated protein kinase 11 isoform X1 [K04441; EC 2.7.11.24]
- MAPK12 (121930697): mitogen-activated protein kinase 12 isoform X1 [K04441; EC 2.7.11.24]
- BRAF (121930700): serine/threonine-protein kinase B-raf isoform X1 [K04365; EC 2.7.11.1]
- PRKAG3 (121930746): 5'-AMP-activated protein kinase subunit gamma-3 isoform X1 [K07200]
- MDM2 (121930774): E3 ubiquitin-protein ligase Mdm2 isoform X1 [K06643; EC 2.3.2.27]
- CCNG2 (121931021): cyclin-G2 isoform X1 [K10146]
- PLK4 (121931049): serine/threonine-protein kinase PLK4 isoform X1 [K08863; EC 2.7.11.21]
- SETD7 (121931253): histone-lysine N-methyltransferase SETD7 [K11431; EC 2.1.1.364]
- MAPK10 (121931541): mitogen-activated protein kinase 10 isoform X1 [K04440; EC 2.7.11.24]
- KRAS (121931822): GTPase KRas isoform X1 [K07827]
- IGF1 (121931902): insulin-like growth factor I isoform X1 [K05459]
- EGF (121931923): LOW QUALITY PROTEIN: pro-epidermal growth factor [K04357]
- G6PC3 (121932522): glucose-6-phosphatase 3 [K01084; EC 3.1.3.9]
- HOMER2 (121932544): homer protein homolog 2 [K15010]
- 121932579: phosphatidylinositol-4,5-bisphosphate 3-kinase catalytic subunit alpha/beta/delta [K00922; EC 2.7.1.153]
- CCNB2 (121932601): G2/mitotic-specific cyclin-B2 isoform X1 [K21770]
- 121932732: serine/threonine-protein kinase NLK2-like [K04468; EC 2.7.11.24]
- MAPK3 (121932739): mitogen-activated protein kinase 3 [K04371; EC 2.7.11.24]
- IGF1R (121933049): insulin-like growth factor 1 receptor [K05087; EC 2.7.10.1]
- GABARAP (121933122): GABA(A) receptor-associated protein [K08341]
- STAT3 (121933338): signal transducer and activator of transcription 3 isoform X1 [K04692]
- 121933438: glucose-6-phosphatase [K01084; EC 3.1.3.9]
- IKBKB (121933447): inhibitor of nuclear factor kappa-B kinase subunit beta [K07209; EC 2.7.11.10]
- CCND1 (121933704): G1/S-specific cyclin-D1 [K04503]
- AKT1 (121934110): RAC-alpha serine/threonine-protein kinase [K04456; EC 2.7.11.1]
- TGFBR1 (121934210): TGF-beta receptor type-1 [K04674; EC 2.7.11.30]
- PRMT1 (121934260): protein arginine N-methyltransferase 1 isoform X1 [K11434; EC 2.1.1.319]
- 121934423: insulin receptor substrate 1 [K16172]
- SMAD3 (121934446): mothers against decapentaplegic homolog 3 isoform X1 [K23605]
- MAP2K1 (121934449): dual specificity mitogen-activated protein kinase kinase 1 [K04368; EC 2.7.12.2]
- TGFBR2 (121934614): TGF-beta receptor type-2 isoform X1 [K04388; EC 2.7.11.30]
- SLC2A4 (121934649): solute carrier family 2, facilitated glucose transporter member 4 isoform X1 [K07191]
- 121935008: GTPase KRas [K07827]
- IL6 (121935009): interleukin-6 isoform X1 [K05405]
- 121935131: glucose-6-phosphatase [K01084; EC 3.1.3.9]
- RAG2 (121935139): V(D)J recombination-activating protein 2 [K10988]
- PCK2 (121935154): phosphoenolpyruvate carboxykinase [GTP], mitochondrial isoform X1 [K01596; EC 4.1.1.32]
- EGFR (121935547): epidermal growth factor receptor isoform X1 [K04361; EC 2.7.10.1]
- PRKAG2 (121935662): LOW QUALITY PROTEIN: 5'-AMP-activated protein kinase subunit gamma-2 [K07200]
- S1PR4 (121936049): sphingosine 1-phosphate receptor 4 [K04293]
- IRS4 (121936111): insulin receptor substrate 4 [K07187]
- FOXO4 (121936316): forkhead box protein O4 [K12358]
- MAP2K2 (121936502): dual specificity mitogen-activated protein kinase kinase 2 [K04369; EC 2.7.12.2]
- FOXO1 (121936517): forkhead box protein O1 [K07201]
- GADD45B (121937212): growth arrest and DNA damage-inducible protein GADD45 beta [K04402]
- PIK3CD (121937300): phosphatidylinositol 4,5-bisphosphate 3-kinase catalytic subunit delta isoform [K00922; EC 2.7.1.153]
- STK11 (121937353): serine/threonine-protein kinase STK11 [K07298; EC 2.7.11.1]
- PLK1 (121937470): serine/threonine-protein kinase PLK1 [K06631; EC 2.7.11.21]

Compounds on the reference map, across all species
ADP; AMP; L-Glutamate; D-Glucose; Phosphatidylinositol-3,4,5-trisphosphate

Related pathways
- Glycolysis / Gluconeogenesis; Citrate cycle (TCA cycle); Oxidative phosphorylation; MAPK signaling pathway; Cell cycle; Ubiquitin mediated proteolysis; Autophagy - animal; Apoptosis; TGF-beta signaling pathway; Insulin signaling pathway
